Organism: Williamwhitmania taraxaci. Proteins placed by automatic annotation (unreviewed entries).

Sub-pathway: AMP from IMP
Step 1 of 2: adenylosuccinate synthase (EC 6.3.4.4). Genes: purA (SAMN05216323_10933, A0A1G6SGK1)
  IMP + L-aspartate + GTP = N(6)-(1,2-dicarboxyethyl)-AMP + GDP + phosphate + 2 H(+) [RHEA:15753]
Step 2 of 2: adenylosuccinate lyase (EC 4.3.2.2). Genes: SAMN05216323_10774 (A0A1G6RLR0)
  N(6)-(1,2-dicarboxyethyl)-AMP = fumarate + AMP [RHEA:16853]
  (2S)-2-[5-amino-1-(5-phospho-beta-D-ribosyl)imidazole-4-carboxamido]succinate = 5-amino-1-(5-phospho-beta-D-ribosyl)imidazole-4-carboxamide + fumarate [RHEA:23920]

Pathway: AMP biosynthesis via de novo pathway (purine metabolism) in Williamwhitmania taraxaci.
